Pathway: Oxidative phosphorylation - Desemzia incerta
KEGG pathway dinc00190
Organism: Desemzia incerta (Prokaryotes > Bacteria > Bacilli > Desemzia)
Projected from a reference pathway through KEGG orthologs, so not all of it need apply to this organism.
Class: Metabolism > Energy metabolism

Genes
* QNK01_03405: FAD-dependent oxidoreductase [K03885; EC 1.6.5.9]
* atpA (QNK01_00165): F0F1 ATP synthase subunit alpha [K02111; EC 7.1.2.2, 7.2.2.1]
* atpD (QNK01_00155): F0F1 ATP synthase subunit beta [K02112; EC 7.1.2.2, 7.2.2.1]
* QNK01_00160: F0F1 ATP synthase subunit gamma [K02115]
* atpH (QNK01_00170): ATP synthase F1 subunit delta [K02113]
* QNK01_00150: F0F1 ATP synthase subunit epsilon [K02114]
* atpB (QNK01_00185): F0F1 ATP synthase subunit A [K02108]
* atpF (QNK01_00175): F0F1 ATP synthase subunit B [K02109]
* atpE (QNK01_00180): F0F1 ATP synthase subunit C [K02110]
* QNK01_08615: V-type ATP synthase subunit A [K02117; EC 7.1.2.2, 7.2.2.1]
* QNK01_08620: V-type ATP synthase subunit B [K02118]
* QNK01_08605: V-type ATP synthase subunit C [K02119]
* QNK01_08625: V-type ATP synthase subunit D [K02120]
* QNK01_08600: V-type ATP synthase subunit E [K02121]
* QNK01_08610: V-type ATP synthase subunit F [K02122]
* QNK01_08590: V-type ATP synthase subunit I [K02123]
* QNK01_08595: V-type ATP synthase subunit K [K02124]
* QNK01_09230: manganese-dependent inorganic pyrophosphatase [K15986; EC 3.6.1.1]
* ppaX (QNK01_06060): pyrophosphatase PpaX [K06019; EC 3.6.1.1]
* QNK01_01290: RNA degradosome polyphosphate kinase [K00937; EC 2.7.4.1]

Compounds on the reference map, across all species
H2O; ATP; NAD+; NADH; Oxygen; ADP; Orthophosphate; Diphosphate; Succinate; H+; Fumarate; Triphosphate

Modules complete in this genome
* F-type ATPase, prokaryotes and chloroplasts (M00157)
